NAD metabolism in Fusobacterium nucleatum subsp vincentii ATCC 49256
Subsystem of AGORA2 Fusobacterium nucleatum subsp vincentii ATCC 49256, a genome-scale metabolic model of Fusobacterium nucleatum subsp vincentii ATCC 49256, version 2.01. It holds 13 reactions and 10 genes.

- L-aspartate + H2O + O2 → Hydrogen peroxide + Ammonium + Oxaloacetate in the cytosol. L-aspartate oxidase (EC 1.4.3.16), encoded by Fusobacterium_nucleatum_subsp_vincentii_ATCC_49256.RAST.CDS.905. MetaNetX MNXR81763.
- L-aspartate + Fumarate → H+ + Iminoaspartate + Succinate in the cytosol. L-aspartate oxidase (EC 1.4.3.16), no gene assigned.
- Dihydroxyacetone phosphate + Iminoaspartate → 2 H2O + phosphate + quinolinate(2-) in the cytosol. quinolinate synthase (EC 4.1.99.-), encoded by Fusobacterium_nucleatum_subsp_vincentii_ATCC_49256.RAST.CDS.904. MetaNetX MNXR84092.
- 2 H+ + 5-Phospho-alpha-D-ribose 1-diphosphate + quinolinate(2-) → CO2 + Nicotinate D-ribonucleotide + Diphosphate in the cytosol. Nicotinate-Nucleotide Diphosphorylase (Carboxylating) (EC 2.4.2.19), encoded by Fusobacterium_nucleatum_subsp_vincentii_ATCC_49256.RAST.CDS.906. Rhea 12736; KEGG R03348; MetaNetX MNXR101980.
- ATP + H+ + Nicotinate D-ribonucleotide → Deamino-NAD+ + Diphosphate in the cytosol. Nicotinate-Nucleotide Adenylyltransferase (EC 2.7.7.1, 2.7.7.18), encoded by Fusobacterium_nucleatum_subsp_vincentii_ATCC_49256.RAST.CDS.1580. Rhea 22863; KEGG R03005; MetaNetX MNXR101978.
- ATP + Deamino-NAD+ + Ammonium → AMP + H+ + NAD+ + Diphosphate in the cytosol. NAD synthase (nh3) (EC 6.3.1.5, 6.3.5.1), encoded by Fusobacterium_nucleatum_subsp_vincentii_ATCC_49256.RAST.CDS.2096. Rhea 21191; KEGG R00189; MetaNetX MNXR101897.
- 5,6-Dimethylbenzimidazole + Nicotinate D-ribonucleotide → N1-(5-Phospho-alpha-D-ribosyl)-5,6-dimethylbenzimidazole + H+ + Nicotinate in the cytosol. Nicotinate-nucleotide dimethylbenzimidazole phosphoribosyltransferase (EC 2.4.2.21), encoded by Fusobacterium_nucleatum_subsp_vincentii_ATCC_49256.RAST.CDS.248. MetaNetX MNXR3837.
- H+ + Nicotinate + 5-Phospho-alpha-D-ribose 1-diphosphate → Nicotinate D-ribonucleotide + Diphosphate in the cytosol. NAPRTase (EC 2.4.2.11), encoded by Fusobacterium_nucleatum_subsp_vincentii_ATCC_49256.RAST.CDS.1634. MetaNetX MNXR101910.
- H+ + Nicotinate + alpha-D-Ribose 1-phosphate ⇌ Nicotinate D-ribonucleoside + phosphate in the cytosol. nucleotide phosphatase (EC 2.4.2.1), encoded by Fusobacterium_nucleatum_subsp_vincentii_ATCC_49256.RAST.CDS.1868. MetaNetX MNXR3856.
- L-aspartate + O2 → Hydrogen peroxide + H+ + Iminoaspartate in the cytosol. L-aspartate oxidase (EC 1.4.3.16), encoded by Fusobacterium_nucleatum_subsp_vincentii_ATCC_49256.RAST.CDS.905. MetaNetX MNXR81767.
- ATP + NAD+ → ADP + H+ + NADP+ in the cytosol. NAD Kinase (EC 2.7.1.23), encoded by Fusobacterium_nucleatum_subsp_vincentii_ATCC_49256.RAST.CDS.2309 or Fusobacterium_nucleatum_subsp_vincentii_ATCC_49256.RAST.CDS.2074. Rhea 18632; KEGG R00104; MetaNetX MNXR101882.
- dTTP + NAD+ → dTDP + H+ + NADP+ in the cytosol. NAD kinase (dTTP) (EC 2.7.1.23), encoded by Fusobacterium_nucleatum_subsp_vincentii_ATCC_49256.RAST.CDS.2074 or Fusobacterium_nucleatum_subsp_vincentii_ATCC_49256.RAST.CDS.2309. MetaNetX MNXR94325.
- phosphate + N-Ribosylnicotinamide ⇌ H+ + Nicotinamide + alpha-D-Ribose 1-phosphate in the cytosol. Purine-Nucleoside Phosphorylase (EC 2.4.2.-, 2.4.2.1), encoded by Fusobacterium_nucleatum_subsp_vincentii_ATCC_49256.RAST.CDS.1868. KEGG R02294; MetaNetX MNXR103048.

Genes: Fusobacterium_nucleatum_subsp_vincentii_ATCC_49256.RAST.CDS.905, Fusobacterium_nucleatum_subsp_vincentii_ATCC_49256.RAST.CDS.2309, Fusobacterium_nucleatum_subsp_vincentii_ATCC_49256.RAST.CDS.2074, Fusobacterium_nucleatum_subsp_vincentii_ATCC_49256.RAST.CDS.2096, Fusobacterium_nucleatum_subsp_vincentii_ATCC_49256.RAST.CDS.1634, Fusobacterium_nucleatum_subsp_vincentii_ATCC_49256.RAST.CDS.1580, Fusobacterium_nucleatum_subsp_vincentii_ATCC_49256.RAST.CDS.248, Fusobacterium_nucleatum_subsp_vincentii_ATCC_49256.RAST.CDS.906, Fusobacterium_nucleatum_subsp_vincentii_ATCC_49256.RAST.CDS.1868, Fusobacterium_nucleatum_subsp_vincentii_ATCC_49256.RAST.CDS.904